Photosynthesis > photophosphorylation > chlororespiration > NADH dehydrogenase-like (NDH) complex > assembly and maintenance > assembly factor (CRR6)
Beta vulgaris, MapMan bin assignment (PLAZA 5.0)

Identifier: 1.1.8.1.6.5
Parent bin: Photosynthesis > photophosphorylation > chlororespiration > NADH dehydrogenase-like (NDH) complex > assembly and maintenance

Genes assigned to this bin (1):
- EL10Ac8g18804
